L-phenylalanine degradation in Trichoderma harzianum CBS 226.95

Class: Amino-acid degradation. Proteins placed by automatic annotation (unreviewed entries).

Sub-pathway: acetoacetate and fumarate from L-phenylalanine
Step 6 of 6: fumarylacetoacetase (EC 3.7.1.2). Genes: M431DRAFT_507490 (A0A2T4AFH8)
  4-fumarylacetoacetate + H2O = acetoacetate + fumarate + H(+) [RHEA:10244]

Not placed at a step:
Other members. Genes: M431DRAFT_100646 (A0A2T3ZTK1), M431DRAFT_545499 (A0A2T3ZW86), M431DRAFT_481299 (A0A2T4AFF0), M431DRAFT_490592 (A0A2T4APG0), M431DRAFT_489356 (A0A2T4AU43)
